Urate degradation in Nocardia aurantia

Class: Purine metabolism. Proteins placed by automatic annotation (unreviewed entries).

Sub-pathway: (S)-allantoin from urate
Step 1 of 3: factor independent urate hydroxylase (EC 1.7.3.3). Genes: uox (NRB56_50350, A0A7K0DUK7)
  urate + O2 + H2O = 5-hydroxyisourate + H2O2 [RHEA:21368]
